Pyruvate fermentation in Cardiobacterium valvarum

Class: Fermentation. Proteins placed by automatic annotation (unreviewed entries).

Sub-pathway: formate from pyruvate
Step 1 of 1: formate C-acetyltransferase (EC 2.3.1.54). Genes: pflB_1 (NCTC13294_01822, A0A381EBV4)
  formate + acetyl-CoA = pyruvate + CoA [RHEA:11844]
